Organism: Brassica napus
Source: MapMan bin assignment (PLAZA 5.0)

Genes assigned to this bin (6):
A03p62930 C01p04290 C03p85750 A01p03980 C07p60600 A08p16790

MapMan bin: Multi-process regulation > G-protein-dependent signalling > heterotrimeric G-protein complex > component beta
Identifier: 27.9.2.3
Parent bin: Multi-process regulation > G-protein-dependent signalling > heterotrimeric G-protein complex
